Pyridoxine 5'-phosphate biosynthesis in Iodobacter fluviatilis

Class: Cofactor biosynthesis. Proteins placed by automatic annotation (unreviewed entries).

Sub-pathway: pyridoxine 5'-phosphate from D-erythrose 4-phosphate
Step 3 of 5: phosphoserine transaminase (EC 2.6.1.52). Genes: serC (C1H71_16790, A0A7G3GD38)
  4-(phosphooxy)-L-threonine + 2-oxoglutarate = (R)-3-hydroxy-2-oxo-4-phosphooxybutanoate + L-glutamate [RHEA:16573]
  O-phospho-L-serine + 2-oxoglutarate = 3-phosphooxypyruvate + L-glutamate [RHEA:14329]
Step 4 of 5: 4-hydroxythreonine-4-phosphate dehydrogenase (EC 1.1.1.262). Genes: pdxA (C1H71_10660, A0A7G3G9X0)
  4-(phosphooxy)-L-threonine + NAD(+) = 3-amino-2-oxopropyl phosphate + CO2 + NADH [RHEA:32275]
Step 5 of 5: pyridoxine 5'-phosphate synthase (EC 2.6.99.2). Genes: pdxJ (C1H71_18020, A0A7G3GFX2)
  3-amino-2-oxopropyl phosphate + 1-deoxy-D-xylulose 5-phosphate = pyridoxine 5'-phosphate + phosphate + 2 H2O + H(+) [RHEA:15265]
